Protein modification > lipidation > glycophosphatidylinositol (GPI) anchor addition > GPI pre-assembly > mannosyltransferase-III (PIG-B)
Zea mays, MapMan bin assignment (PLAZA 5.0)

Identifier: 18.3.4.1.5
Parent bin: Protein modification > lipidation > glycophosphatidylinositol (GPI) anchor addition > GPI pre-assembly

Genes assigned to this bin (2):
- LOC103626518 (GPI mannosyltransferase 3-like)
- Zm00001eb229670
